Organism: Aureimonas phyllosphaerae. Proteins placed by automatic annotation (unreviewed entries).

Sub-pathway: XMP from xanthine
Step 1 of 1: xanthine phosphoribosyltransferase (EC 2.4.2.22); hypoxanthine phosphoribosyltransferase (EC 2.4.2.8). Genes: gpt (GGR05_000801, A0A7W6BU41)
  XMP + diphosphate = xanthine + 5-phospho-alpha-D-ribose 1-diphosphate [RHEA:10800]
  IMP + diphosphate = hypoxanthine + 5-phospho-alpha-D-ribose 1-diphosphate [RHEA:17973]
  GMP + diphosphate = guanine + 5-phospho-alpha-D-ribose 1-diphosphate [RHEA:25424]

Pathway: XMP biosynthesis via salvage pathway (purine metabolism) in Aureimonas phyllosphaerae.
